L-valine biosynthesis in Rickettsia australis str. Cutlack

Class: Amino-acid biosynthesis. Proteins placed by automatic annotation (unreviewed entries).

Sub-pathway: L-valine from pyruvate
Step 4 of 4: branched-chain-amino-acid transaminase (EC 2.6.1.42). Genes: ilvE (MC5_04885, H8K7M5)
  L-leucine + 2-oxoglutarate = 4-methyl-2-oxopentanoate + L-glutamate [RHEA:18321]
  L-valine + 2-oxoglutarate = 3-methyl-2-oxobutanoate + L-glutamate [RHEA:24813]
  L-isoleucine + 2-oxoglutarate = (S)-3-methyl-2-oxopentanoate + L-glutamate [RHEA:24801]
